glycolysis I (from glucose 6-phosphate)

Organism: Physcomitrella patens
Source: MossCyc enzyme list, placed on PMN pathways by enzyme name (computationally predicted pathway/genome database)

Reaction steps:
1. an [HPr protein]-Nπ-phospho-L-histidine [in] + D-glucopyranose [out] => D-glucopyranose 6-phosphate [in] + an [HPr]-L-histidine [in] (EC 2.7.1.199; TRANS-RXN-157; location: inner membrane (sensu Gram-negative Bacteria))
   no enzyme is linked to this step in the database
2. α-D-glucose 6-phosphate <=> β-D-fructofuranose 6-phosphate (EC 5.3.1.9; PGLUCISOM-RXN)
   enzyme: glucose-6-phosphate isomerase, encoded by Pp3c6_18070, Pp3c5_3820, Pp3c25_1860, Pp3c27_3970, Pp3c16_3900, Pp3c16_6380
3. ATP + β-D-fructofuranose 6-phosphate => H+ + ADP + β-D-fructofuranose 1,6-bisphosphate (EC 2.7.1.11; 6PFRUCTPHOS-RXN)
   enzyme: 6-phosphofructokinase, encoded by Pp3c9_24570, Pp3c9_4650, Pp3c20_13380, Pp3c6_7990, Pp3c11_4880, Pp3c2_520, Pp3c14_24300, Pp3c14_23320, Pp3c8_15610, Pp3c16_18830, Pp3c16_20260, Pp3c17_23450, Pp3c16_12790, Pp3c3_21460
4. β-D-fructofuranose 1,6-bisphosphate <=> glycerone phosphate + D-glyceraldehyde 3-phosphate (EC 4.1.2.13; F16ALDOLASE-RXN)
   enzyme: fructose-bisphosphate aldolase, encoded by Pp3c21_9980, Pp3s32_560, Pp3c11_2090, Pp3c2_17700, Pp3c25_9350, Pp3c2_35809, Pp3c18_18400, Pp3c1_29630, Pp3c1_29650, Pp3c15_14720, Pp3c9_18680
5. glycerone phosphate <=> D-glyceraldehyde 3-phosphate (EC 5.3.1.1; TRIOSEPISOMERIZATION-RXN)
   enzyme: triose-phosphate isomerase, encoded by Pp3c21_3620, Pp3c21_3460, Pp3c21_3550, Pp3c21_3560, Pp3c11_9120, Pp3c27_3160, Pp3c18_14780, Pp3c16_11330, Pp3c2_38020, Pp3c1_9830, Pp3c24_20190, Pp3c6_10280
6. D-glyceraldehyde 3-phosphate + phosphate + NAD+ <=> H+ + 3-phospho-D-glyceroyl phosphate + NADH (EC 1.2.1.12; GAPOXNPHOSPHN-RXN)
   enzyme: glyceraldehyde-3-phosphate dehydrogenase, encoded by Pp3c6_170, Pp3c11_15790, Pp3c21_9380, Pp3c6_80, Pp3c20_5060, Pp3c23_20810, Pp3c2_24160, Pp3c25_13970, Pp3c23_20200, Pp3c2_24270, Pp3c18_15450, Pp3c8_21600, Pp3c1_13170, Pp3c7_14300, Pp3c7_14220, Pp3c24_16410, Pp3c24_15670
   follows step 4
7. 3-phospho-D-glyceroyl phosphate + ADP <=> 3-phospho-D-glycerate + ATP (EC 2.7.2.3; PHOSGLYPHOS-RXN)
   enzyme: phosphoglycerate kinase, encoded by Pp3c13_20590, Pp3c13_20480, Pp3c10_6330, Pp3c1_24440, Pp3c4_20230, Pp3c12_24060, Pp3c12_7590, Pp3c10_15520
8. 3-phospho-D-glycerate <=> 2-phospho-D-glycerate (EC 5.4.2.11; RXN-15513)
   enzyme: phosphoglycerate mutase, encoded by Pp3c20_7870, Pp3c5_24760, Pp3c25_6590, Pp3c15_8070, Pp3c16_19380, Pp3c15_210, Pp3c6_22700
9. 2-phospho-D-glycerate <=> phosphoenolpyruvate + H2O (EC 4.2.1.11; 2PGADEHYDRAT-RXN)
   enzyme: enolase, encoded by Pp3c13_23550, Pp3c3_3160, Pp3c13_5060, Pp3c2_34930, Pp3c15_4000, Pp3c3_3140
10. H+ + phosphoenolpyruvate + ADP => pyruvate + ATP (EC 2.7.1.40; PEPDEPHOS-RXN)
   enzyme: pyruvate kinase, encoded by Pp3c22_21700, Pp3c3_25400, Pp3c22_6760, Pp3c25_220, Pp3c22_21680, Pp3c14_1520, Pp3c19_11090, Pp3s375_10, Pp3s375_30, Pp3c22_6530, Pp3c8_16280, Pp3c4_11860, Pp3c19_19570, Pp3c17_8050, Pp3c1_20930, Pp3c15_8540, Pp3c9_1000, Pp3c9_5490, Pp3c3_32190, Pp3c9_1490, Pp3c15_2490, Pp3c12_16120, Pp3c12_320

Alternative and reverse reactions (not steps of the forward route):
- reverse (gluconeogenic) reaction: β-D-fructofuranose 1,6-bisphosphate + H2O => β-D-fructofuranose 6-phosphate + phosphate (EC 3.1.3.11; F16BDEPHOS-RXN; location: periplasm (sensu Gram-negative Bacteria), cytosol)
   enzyme: fructose-1,6-bisphosphatase, encoded by Pp3c11_24210, Pp3s30_960, Pp3c23_7200, Pp3c18_4950, Pp3c22_22950, Pp3c19_12890, Pp3c3_1090, Pp3c24_11070, Pp3c7_15760, Pp3c13_1900
- reverse (gluconeogenic) reaction: H2O + pyruvate + ATP <=> 2 H+ + phosphate + phosphoenolpyruvate + AMP (EC 2.7.9.2; PEPSYNTH-RXN)
   enzyme: phosphoenolpyruvate synthetase, encoded by Pp3s30_160
- alternative to step 8: 3-phospho-D-glycerate <=> 2-phospho-D-glycerate (EC 5.4.2.12; 3PGAREARR-RXN)
   enzyme: 2,3-bisphosphoglycerate-independent phosphoglycerate mutase, encoded by Pp3c25_670, Pp3c17_2761, Pp3c17_2760, Pp3c1_4540, Pp3c3_440, Pp3c10_15340

Genes (121): Pp3c11_24210, Pp3s30_960, Pp3c23_7200, Pp3c18_4950, Pp3c22_22950, Pp3c19_12890, Pp3c3_1090, Pp3c24_11070, Pp3c7_15760, Pp3c13_1900, Pp3c6_18070, Pp3c5_3820, Pp3c25_1860, Pp3c27_3970, Pp3c16_3900, Pp3c16_6380, Pp3c9_24570, Pp3c9_4650, Pp3c20_13380, Pp3c6_7990, Pp3c11_4880, Pp3c2_520, Pp3c14_24300, Pp3c14_23320, Pp3c8_15610, PFK, Pp3c16_20260, Pp3c17_23450, Pp3c16_12790, Pp3c3_21460, Pp3c21_9980, Pp3s32_560, Pp3c11_2090, Pp3c2_17700, Pp3c25_9350, Pp3c2_35809, Pp3c18_18400, Pp3c1_29630, Pp3c1_29650, Pp3c15_14720, Pp3c9_18680, Pp3c21_3620, Pp3c21_3460, Pp3c21_3550, Pp3c21_3560, Pp3c11_9120, Pp3c27_3160, Pp3c18_14780, Pp3c16_11330, Pp3c2_38020, Pp3c1_9830, Pp3c24_20190, Pp3c6_10280, Pp3c6_170, Pp3c11_15790, Pp3c21_9380, Pp3c6_80, Pp3c20_5060, Pp3c23_20810, Pp3c2_24160, Pp3c25_13970, Pp3c23_20200, Pp3c2_24270, Pp3c18_15450, Pp3c8_21600, Pp3c1_13170, Pp3c7_14300, Pp3c7_14220, Pp3c24_16410, Pp3c24_15670, Pp3c13_20590, Pp3c13_20480, Pp3c10_6330, Pp3c1_24440, Pp3c4_20230, Pp3c12_24060, Pp3c12_7590, Pp3c10_15520, Pp3c20_7870, Pp3c5_24760, Pp3c25_6590, Pp3c15_8070, Pp3c16_19380, Pp3c15_210, Pp3c6_22700, Pp3c25_670, Pp3c17_2761, Pp3c17_2760, Pp3c1_4540, Pp3c3_440, Pp3c10_15340, Pp3c13_23550, Pp3c3_3160, Pp3c13_5060, Pp3c2_34930, Pp3c15_4000, Pp3c3_3140, Pp3c22_21700, Pp3c3_25400, Pp3c22_6760, Pp3c25_220, Pp3c22_21680, Pp3c14_1520, Pp3c19_11090, Pp3s375_10, Pp3s375_30, Pp3c22_6530, Pp3c8_16280, Pp3c4_11860, Pp3c19_19570, Pp3c17_8050, Pp3c1_20930, Pp3c15_8540, Pp3c9_1000, Pp3c9_5490, Pp3c3_32190, Pp3c9_1490, Pp3c15_2490, Pp3c12_16120, Pp3c12_320, Pp3s30_160

Identifier: GLYCOLYSIS
Synonyms: Embden-Meyerhof pathway; Embden-Meyerhof-Parnas pathway; EMP pathway; glycolysis (plastidic)
Pathway class: Glycolysis
Linked pathways: pyruvate -> pyruvate decarboxylation to acetyl CoA -> Amino Acid Biosynthesis; 3-phospho-D-glycerate -> L-serine biosynthesis I; β-D-fructofuranose 6-phosphate -> D-allose degradation -> D-mannose degradation -> D-sorbitol degradation II
Evidence in the reference record: experimental

Summary (from the reference record of this pathway):
General Information: The glycolysis pathway represented here is also known as the 'Embden-Meyerhof-Parnas pathway'. First identified in yeast cells and mammalian tissue, it is now also seen as the 'central' metabolic pathway in plants, and can be found, if at least in part, in all organisms. Glycolysis has evolved as a catabolic anaerobic pathway that fulfills two essential functions: i) it oxidizes hexoses to generate ATP, reductants and pyruvate, and ii) it is an amphibolic pathway (pathway that involves both catabolism and anabolism) because it can reversibly produce hexoses from various low-molecular weight molecules. The ultimate purpose of the pathway is to convert carbon in its reduced form in storage carbohydrates (e.g. glycogen, starch and simpler carbohydrates such as sucrose, D-glucose and D-galactose). In plants, glycolysis is the predominant pathway fueling respiration (see TCA cycle II (plants and fungi)) because, unlike animal mitochondria, plant mitochondria rarely respire fatty acids. In plants, this pathway occurs in two different subcellular locations: the cytosol and plastids, which are the sites of sucrose degradation III (sucrose invertase) and starch degradation I, respectively. Whereas the plastidic glycolysis pathway (this pathway) is identical to the conventional microbial glycolysis, the cytosolic pathway (see glycolysis IV (plant cytosol)) is slightly modified. These pathways can interact with one another though the action of highly selective transporters present in the inner plastid envelope. In chloroplasts in the dark, as well as in plastids of non-photosynthetic tissues, the primary function of glycolysis I (from glucose 6-phosphate) is the degradation of starch to generate carbon skeletons, reductants and ATP for anabolic pathways such as that of fatty acid biosynthesis initiation I via pyruvate decarboxylation to acetyl CoA. In the cytosol, the same products are generated from the degradation of sucrose via glycolysis IV (plant cytosol). In developing oil seeds, phosphoenoylpyruvate derived from glycolysis IV (plant cytosol) is transported from the cytosol to plastids, where it is further converted to pyruvate then acetyl-CoA to fuel fatty acid and oil biosynthesis[PMID 17892448, 17557808]. The pathway starts with β-D-glucose 6-phosphate, which is made available from a variety of sources (in the plant plastids, it results from starch degradation I). The first committed step of glycolysis is the reversible conversion of β-D-glucose 6-phosphate into β-D-fructofuranose 6-phosphate by an hexose phosphate isomerase, which changes the pyranose configuration of glucose into the furanose configuration of fructose. The second step is catalyzed by a phosphofructokinase in the presence of ATP; this step is irreversible (in the cytosol of plants, see sucrose degradation III (sucrose invertase), an alternative enzyme uses diphosphate instead of ATP). The third step is catalyzed by an aldolase which cleaves fructose 1,6-bisphosphate into interconvertable (they are keto-enol tautomers) two three-carbon fragments: D-glyceraldehyde 3-phosphate and dihydroxyacetone phosphate. The interconversion of these tautomers is facilitated by a triose phosphate isomerase. The following reaction, which adds one phosphate residue to D-glyceraldehyde 3-phosphate to form 1,3-bisphospho-D-glycerate, is freely reversible and requires NAD+ and phosphate. The next step releases one molecule of ATP during the conversion of 1,3-bisphospho-D-glycerate into 3-phospho-D-glycerate by a Mg2+-dependent glyceraldehyde-3-phosphate kinase. The next step requires little energy change and leads to the reversible transfer of a phosphate group from the 3- to the 2-hydroxyl group of glycerate, leading to the formation of 2-phospho-D-glycerate. The removal of a molecule of water by an enolase in the presence of Mg2+ converts 2-phospho-D-glycerate into phosphoenolpyruvate (PEP). The final step of glycolysis involves the ketolization of PEP to pyruvate by a pyruvate kinase, leading to the release of a molecule of ATP. Note on the sucrose-starch relationship: Sucrose and starch biosyntheses are compartmentalized. Sucrose is synthesized in the cytosol, whereas starch is produced in the plastids. The two metabolic route intersect however at the level of 3-phospho-D-glycerate, which can be translocated across the chloroplast membrane via a 3PGA/Pi translocator.
